A KEGG organism pathway
Organism: Spiroplasma floricola (Prokaryotes > Bacteria > Mycoplasmatota > Spiroplasma)
Projected from a reference pathway through KEGG orthologs, so not all of it need apply to this organism.

Reaction sequence 1:
1. Tetrahydrofolate <=> 5,10-Methylenetetrahydrofolate. 5,10-Methylenetetrahydrofolate + Glycine + H2O <=> Tetrahydrofolate + L-Serine (R00945, EC 2.1.2.1). Catalysed by glycine hydroxymethyltransferase: glyA (SFLOR_v1c00430).
2. 5,10-Methylenetetrahydrofolate <=> 5,10-Methenyltetrahydrofolate. 5,10-Methylenetetrahydrofolate + NADP+ <=> 5,10-Methenyltetrahydrofolate + NADPH (R01220, EC 1.5.1.5). Catalysed by methylenetetrahydrofolate dehydrogenase (NADP+) / methenyltetrahydrofolate cyclohydrolase: folD (SFLOR_v1c01450).
3. 5,10-Methenyltetrahydrofolate <=> 10-Formyltetrahydrofolate. 5,10-Methenyltetrahydrofolate + H2O <=> 10-Formyltetrahydrofolate + H+ (R01655, EC 3.5.4.9). Catalysed by methylenetetrahydrofolate dehydrogenase (NADP+) / methenyltetrahydrofolate cyclohydrolase: folD.
4. 10-Formyltetrahydrofolate <=> Tetrahydrofolate. Tetrahydrofolate + Formate + ATP <=> ADP + Orthophosphate + 10-Formyltetrahydrofolate (R00943, EC 6.3.4.3). Catalysed by formate--tetrahydrofolate ligase: fhs (SFLOR_v1c01460).

Further reactions:
5,10-Methylenetetrahydrofolate <=> Dihydrofolate. dUMP + 5,10-Methylenetetrahydrofolate <=> Dihydrofolate + dTMP (R02101, EC 2.1.1.45). Catalysed by thymidylate synthase: thyA (SFLOR_v1c08060).
Dihydrofolate <=> Tetrahydrofolate. Tetrahydrofolate + NAD+ <=> Dihydrofolate + NADH + H+ (R00936, EC 1.5.1.3). Catalysed by dihydrofolate reductase: dfrA (SFLOR_v1c08050).
Dihydrofolate <=> Tetrahydrofolate. Tetrahydrofolate + NADP+ <=> Dihydrofolate + NADPH + H+ (R00939, EC 1.5.1.3). Catalysed by dihydrofolate reductase: dfrA.
10-Formyltetrahydrofolate => Tetrahydrofolate. L-Methionyl-tRNA + 10-Formyltetrahydrofolate <=> Tetrahydrofolate + N-Formylmethionyl-tRNA (R03940, EC 2.1.2.9). Catalysed by methionyl-tRNA formyltransferase: fmt (SFLOR_v1c03730).
Folate => Tetrahydrofolate. Tetrahydrofolate + 2 NAD+ <=> Folate + 2 NADH + 2 H+ (R00937, EC 1.5.1.3). Catalysed by dihydrofolate reductase: dfrA.
Folate => Tetrahydrofolate. Tetrahydrofolate + 2 NADP+ <=> Folate + 2 NADPH + 2 H+ (R00940, EC 1.5.1.3). Catalysed by dihydrofolate reductase: dfrA.
Folate <=> Dihydrofolate. Dihydrofolate + NAD+ <=> Folate + NADH + H+ (R02235, EC 1.5.1.3). Catalysed by dihydrofolate reductase: dfrA.
Folate <=> Dihydrofolate. Dihydrofolate + NADP+ <=> Folate + NADPH + H+ (R02236, EC 1.5.1.3). Catalysed by dihydrofolate reductase: dfrA.

Name of this pathway: One carbon pool by folate - Spiroplasma floricola
KEGG pathway sfz00670
Class: Metabolism > Metabolism of cofactors and vitamins

Modules complete in this genome:
C1-unit interconversion, prokaryotes (M00140)
